Pathway: Novobiocin biosynthesis - Bacillus nitratireducens
KEGG pathway bnt00401
Organism: Bacillus nitratireducens (Prokaryotes > Bacteria > Bacilli > Bacillus)
Genes are placed on KEGG's reference pathway by orthology. The organism may not use every step.
Class: Metabolism > Biosynthesis of other secondary metabolites

Reactions
L-Tyrosine <=> 3-(4-Hydroxyphenyl)pyruvate. L-Tyrosine + 2-Oxoglutarate <=> 3-(4-Hydroxyphenyl)pyruvate + L-Glutamate (R00734, EC 2.6.1.1, 2.6.1.9). Catalysed by aspartate aminotransferase: aspB (GSN03_07825); histidinol-phosphate aminotransferase: GSN03_07690, GSN03_14245.
Prephenate => 3-(4-Hydroxyphenyl)pyruvate. Prephenate + NAD+ <=> 3-(4-Hydroxyphenyl)pyruvate + CO2 + NADH + H+ (R01728, EC 1.3.1.12). Catalysed by prephenate dehydrogenase: tyrA (GSN03_14240).
